# Galactose metabolism - Vitis vinifera (wine grape)
KEGG pathway vvi00052
Organism: Vitis vinifera (wine grape) (Eukaryotes > Plants > Eudicots > Grape family)
The steps and any description are KEGG's general ones. This genome's genes are matched to them by orthology.
Class: Metabolism > Carbohydrate metabolism

Galactose degradation, Leloir pathway, galactose => alpha-D-glucose-1P (module M00632, partly present):
1) D-Galactose <=> alpha-D-Galactose (R10619, EC 5.1.3.3). Catalysed by aldose 1-epimerase: 100245569, 100250907, 100256158, 100256955.
2) alpha-D-Galactose => alpha-D-Galactose 1-phosphate. Reaction R01092. No gene is listed for this step.
3) alpha-D-Galactose 1-phosphate + UDP-glucose <=> UDP-alpha-D-galactose + D-Glucose 1-phosphate. UDP-glucose + alpha-D-Galactose 1-phosphate <=> D-Glucose 1-phosphate + UDP-alpha-D-galactose (R00955, EC 2.7.7.12). Catalysed by UDPglucose--hexose-1-phosphate uridylyltransferase: 100262243.
4) UDP-alpha-D-galactose <=> UDP-glucose. UDP-glucose <=> UDP-alpha-D-galactose (R00291, EC 5.1.3.2). Catalysed by UDP-glucose 4-epimerase: 100251292, 100261533, 100266776.

Further reactions:
D-Tagatose 6-phosphate <=> D-Tagatose 1,6-bisphosphate. D-Tagatose 6-phosphate + ATP <=> D-Tagatose 1,6-bisphosphate + ADP (R03236, EC 2.7.1.11). Catalysed by 6-phosphofructokinase 1: 100242301, 100242517, 100243946, 100245746, 100251605, 100853702.
D-Tagatose 6-phosphate <=> D-Tagatose 1,6-bisphosphate. CTP + D-Tagatose 6-phosphate <=> CDP + D-Tagatose 1,6-bisphosphate (R03237, EC 2.7.1.11). Catalysed by 6-phosphofructokinase 1: 100242301, 100242517, 100243946, 100245746, 100251605, 100853702.
D-Tagatose 6-phosphate <=> D-Tagatose 1,6-bisphosphate. UTP + D-Tagatose 6-phosphate <=> UDP + D-Tagatose 1,6-bisphosphate (R03238, EC 2.7.1.11). Catalysed by 6-phosphofructokinase 1: 100242301, 100242517, 100243946, 100245746, 100251605, 100853702.
D-Tagatose 6-phosphate <=> D-Tagatose 1,6-bisphosphate. ITP + D-Tagatose 6-phosphate <=> IDP + D-Tagatose 1,6-bisphosphate (R03239, EC 2.7.1.11). Catalysed by 6-phosphofructokinase 1: 100242301, 100242517, 100243946, 100245746, 100251605, 100853702.
alpha-D-Galactose 1-phosphate <=> UDP-alpha-D-galactose. UTP + alpha-D-Galactose 1-phosphate <=> Diphosphate + UDP-alpha-D-galactose (R00502, EC 2.7.7.64). Catalysed by UDP-sugar pyrophosphorylase: 100259254.
Lactose => alpha-D-Glucose + D-Galactose. Lactose + H2O <=> alpha-D-Glucose + D-Galactose (R01678, EC 3.2.1.23). Catalysed by beta-galactosidase: 100241220; beta-galactosidase: 100251499.
alpha-D-Glucose <=> alpha-D-Glucose 6-phosphate. ATP + alpha-D-Glucose <=> ADP + alpha-D-Glucose 6-phosphate (R01786, EC 2.7.1.1). Catalysed by hexokinase: 100242358, 100244595, HXK2 (100255753), 100263580, 100853826.
Galactan => D-Galactose. Galactan + H2O <=> D-Galactose + Galactan (R01105, EC 3.2.1.23). Catalysed by beta-galactosidase: 100241220.
UDP-alpha-D-galactose => alpha-D-Galactosyl-(1->3)-1D-myo-inositol. UDP-alpha-D-galactose + myo-Inositol <=> UDP + alpha-D-Galactosyl-(1->3)-1D-myo-inositol (R01192, EC 2.4.1.123). Catalysed by inositol 3-alpha-galactosyltransferase: 100244167, 100249324, 100250305, 100254435, 100255485, 100257918, 100260126, 100260266, 100261424.
alpha-D-Galactosyl-(1->3)-1D-myo-inositol <=> D-Galactose + myo-Inositol. alpha-D-Galactosyl-(1->3)-1D-myo-inositol + H2O <=> myo-Inositol + D-Galactose (R01194, EC 3.2.1.22). Catalysed by alpha-galactosidase: 100245638, 100248541, 100261154, 100263458, 100267960.
Sucrose + alpha-D-Galactosyl-(1->3)-1D-myo-inositol => Raffinose. alpha-D-Galactosyl-(1->3)-1D-myo-inositol + Sucrose <=> myo-Inositol + Raffinose (R02411, EC 2.4.1.82). Catalysed by raffinose synthase: 100242394, AGA (100248608), 100251818, 100253252, 100268134.
Raffinose => Sucrose. Raffinose + H2O <=> D-Galactose + Sucrose (R01103, EC 3.2.1.22). Catalysed by alpha-galactosidase: 100245638, 100248541, 100261154, 100263458, 100267960.
Sucrose => D-Glucose + D-Fructose. Sucrose + H2O <=> D-Fructose + D-Glucose (R00801, EC 3.2.1.20, 3.2.1.26). Catalysed by alpha-glucosidase: 100259567, 100264744; beta-fructofuranosidase: CWINV (100232951), 100241232, 100256970, 100263168.
Raffinose => Melibiose. Raffinose + H2O <=> Melibiose + D-Fructose (R02410, EC 3.2.1.26). Catalysed by beta-fructofuranosidase: CWINV, 100241232, 100256970, 100263168.
Melibiose => D-Galactose + D-Glucose. Melibiose + H2O <=> D-Galactose + D-Glucose (R01101, EC 3.2.1.22). Catalysed by alpha-galactosidase: 100245638, 100248541, 100261154, 100263458, 100267960.
Raffinose => Stachyose. alpha-D-Galactosyl-(1->3)-1D-myo-inositol + Raffinose <=> myo-Inositol + Stachyose (R03418, EC 2.4.1.67). Catalysed by stachyose synthetase: 100245269, 100246503.
Stachyose => D-Galactose + Raffinose. Stachyose + H2O <=> Raffinose + D-Galactose (R03634, EC 3.2.1.22). Catalysed by alpha-galactosidase: 100245638, 100248541, 100261154, 100263458, 100267960.
Stachyose => D-Gal alpha 1->6D-Gal alpha 1->6D-Glucose. Stachyose + H2O <=> D-Gal alpha 1->6D-Gal alpha 1->6D-Glucose + D-Fructose (R03635, EC 3.2.1.26). Catalysed by beta-fructofuranosidase: CWINV, 100241232, 100256970, 100263168.
D-Gal alpha 1->6D-Gal alpha 1->6D-Glucose => Melibiose + D-Galactose. D-Gal alpha 1->6D-Gal alpha 1->6D-Glucose + H2O <=> D-Galactose + Melibiose (R05549, EC 3.2.1.22). Catalysed by alpha-galactosidase: 100245638, 100248541, 100261154, 100263458, 100267960.
D-Glucose 1-phosphate <=> UDP-glucose. UTP + D-Glucose 1-phosphate <=> Diphosphate + UDP-glucose (R00289, EC 2.7.7.64, 2.7.7.9). Catalysed by UTP--glucose-1-phosphate uridylyltransferase: 100253896; UDP-sugar pyrophosphorylase: 100259254.
D-Glucose 1-phosphate <=> alpha-D-Glucose 6-phosphate (R00959, EC 5.4.2.2). Catalysed by phosphoglucomutase: 100247590, 100266376.
3-beta-D-Galactosyl-sn-glycerol <=> Glycerol + D-Galactose. 3-beta-D-Galactosyl-sn-glycerol + H2O <=> D-Galactose + Glycerol (R01104, EC 3.2.1.22). Catalysed by alpha-galactosidase: 100245638, 100248541, 100261154, 100263458, 100267960.
Epimelibiose <=> D-Mannose + D-Galactose. Epimelibiose + H2O <=> D-Mannose + D-Galactose (R01329, EC 3.2.1.22). Catalysed by alpha-galactosidase: 100245638, 100248541, 100261154, 100263458, 100267960.
Melibiitol <=> D-Sorbitol + D-Galactose. Melibiitol + H2O <=> D-Sorbitol + D-Galactose (R02926, EC 3.2.1.22). Catalysed by alpha-galactosidase: 100245638, 100248541, 100261154, 100263458, 100267960.
